Glycerol degradation via glycerol kinase pathway in Sylvia atricapilla

Class: Polyol metabolism. Proteins placed by automatic annotation (unreviewed entries).

Sub-pathway: sn-glycerol 3-phosphate from glycerol
Step 1 of 1: glycerol kinase (EC 2.7.1.30). Genes: Gk_0 (SYLATR_R02650, A0A7K7DV27)
  glycerol + ATP = sn-glycerol 3-phosphate + ADP + H(+) [RHEA:21644]

Not placed at a step:
Other members. Genes: Gk_1 (SYLATR_R11015, A0A7K7E1S2)
